Paraburkholderia_fungorum_MAG_02__testmultiplegenomes_RAST_fbamodel_SEED_model (TheMEMOLab/SalmonMicrobialGenomeAtlas_SMGA): Phenylalanine, tyrosine and tryptophan biosynthesis
Organism: Paraburkholderia fungorum
20 reactions and 24 genes.
The model file names no subsystems; reactions are grouped by the subsystem or pathway that their identifiers have in BiGG, VMH, KEGG or MetaCyc, so a group may be only a fragment of its pathway.

1. ATP:shikimate 3-phosphotransferase (rxn01739_c0), EC 2.7.1.71
   ATP + Shikimate -> ADP + H+ + 3-phosphoshikimate  (cytosol_0)
   Genes: Paraburkholderia_fungorum_MAG_02__testmultiplegenomes.RAST.CDS.6484

2. Phosphoenolpyruvate 3 phosphoshikimate 5 O 1 carboxyvinyl transferase (rxn02476_c0), EC 2.5.1.19
   Phosphoenolpyruvate + 3-phosphoshikimate <-> Phosphate + 5-O--1-Carboxyvinyl-3-phosphoshikimate  (cytosol_0)
   Genes: Paraburkholderia_fungorum_MAG_02__testmultiplegenomes.RAST.CDS.5185 or Paraburkholderia_fungorum_MAG_02__testmultiplegenomes.RAST.CDS.5186

3. 5 O 1 Carboxyvinyl 3 phosphoshikimate phosphate lyase chorismate forming (rxn01255_c0), EC 4.2.3.5
   5-O--1-Carboxyvinyl-3-phosphoshikimate -> Phosphate + Chorismate  (cytosol_0)
   Genes: Paraburkholderia_fungorum_MAG_02__testmultiplegenomes.RAST.CDS.1104

4. Chorismate pyruvate-lyase (amino-accepting) (rxn00727_c0), EC 4.1.3.27
   L-Glutamine + Chorismate -> Pyruvate + L-Glutamate + H+ + Anthranilate  (cytosol_0)
   Genes: Paraburkholderia_fungorum_MAG_02__testmultiplegenomes.RAST.CDS.6588 and Paraburkholderia_fungorum_MAG_02__testmultiplegenomes.RAST.CDS.6589

5. N 5 Phospho D ribosylanthranilate pyrophosphate phosphoribosyl transferase (rxn00791_c0), EC 2.4.2.18
   Anthranilate + PRPP -> PPi + H+ + N-5-phosphoribosyl-anthranilate  (cytosol_0)
   Genes: Paraburkholderia_fungorum_MAG_02__testmultiplegenomes.RAST.CDS.6587

6. N-(5-Phospho-beta-D-ribosyl)anthranilate ketol-isomerase (rxn02508_c0), EC 5.3.1.24
   N-5-phosphoribosyl-anthranilate <-> 1-(2-carboxyphenylamino)-1-deoxyribulose 5-phosphate  (cytosol_0)
   Genes: Paraburkholderia_fungorum_MAG_02__testmultiplegenomes.RAST.CDS.6767

7. 1 2 Carboxyphenylamino 1 deoxy D ribulose 5 phosphate carboxy lyasecyclizing (rxn02507_c0), EC 4.1.1.48
   H+ + 1-(2-carboxyphenylamino)-1-deoxyribulose 5-phosphate -> H2O + CO2 + Indoleglycerol phosphate  (cytosol_0)
   Genes: Paraburkholderia_fungorum_MAG_02__testmultiplegenomes.RAST.CDS.6586

8. 1S 2R 1 C indol 3 ylglycerol 3 phosphate D glyceraldehyde 3 phosphate lyase (rxn01682_c0), EC 4.1.2.8, 4.2.1.20
   Indoleglycerol phosphate <-> Glyceraldehyde3-phosphate + indol  (cytosol_0)
   Genes: Paraburkholderia_fungorum_MAG_02__testmultiplegenomes.RAST.CDS.6766 and Paraburkholderia_fungorum_MAG_02__testmultiplegenomes.RAST.CDS.6764

9. L serine hydro lyase adding indole L tryptophan forming (rxn00474_c0), EC 4.2.1.122, 4.2.1.20
   L-Serine + indol -> H2O + L-Tryptophan  (cytosol_0)
   Genes: Paraburkholderia_fungorum_MAG_02__testmultiplegenomes.RAST.CDS.6766 and Paraburkholderia_fungorum_MAG_02__testmultiplegenomes.RAST.CDS.6764

10. Chorismate pyruvatemutase (rxn01256_c0), EC 5.4.99.5
   Chorismate -> Prephenate  (cytosol_0)
   Genes: Paraburkholderia_fungorum_MAG_02__testmultiplegenomes.RAST.CDS.5183 or (Paraburkholderia_fungorum_MAG_02__testmultiplegenomes.RAST.CDS.5450 or Paraburkholderia_fungorum_MAG_02__testmultiplegenomes.RAST.CDS.5183) or Paraburkholderia_fungorum_MAG_02__testmultiplegenomes.RAST.CDS.5114

11. Prephenate:NAD+ oxidoreductase(decarboxylating) (rxn01268_c0), EC 1.3.1.12
   NAD + Prephenate -> NADH + CO2 + p-hydroxyphenylpyruvate  (cytosol_0)
   Genes: Paraburkholderia_fungorum_MAG_02__testmultiplegenomes.RAST.CDS.5185 or Paraburkholderia_fungorum_MAG_02__testmultiplegenomes.RAST.CDS.5186

12. Prephenate:NADP+ oxidoreductase(decarboxylating) (rxn01269_c0), EC 1.3.1.13
   NADP + Prephenate -> NADPH + CO2 + p-hydroxyphenylpyruvate  (cytosol_0)
   Genes: Paraburkholderia_fungorum_MAG_02__testmultiplegenomes.RAST.CDS.5185

13. prephenate hydro lyase decarboxylating phenylpyruvate forming (rxn01000_c0), EC 4.2.1.51, 4.2.1.91
   H+ + Prephenate -> H2O + CO2 + Phenylpyruvate  (cytosol_0)
   Genes: Paraburkholderia_fungorum_MAG_02__testmultiplegenomes.RAST.CDS.5183 or (Paraburkholderia_fungorum_MAG_02__testmultiplegenomes.RAST.CDS.5450 or Paraburkholderia_fungorum_MAG_02__testmultiplegenomes.RAST.CDS.5183)

14. chorismate pyruvate lyase amino accepting anthranilate forming (rxn00726_c0), EC 4.1.3.27
   NH3 + Chorismate -> H2O + Pyruvate + H+ + Anthranilate  (cytosol_0)
   Genes: Paraburkholderia_fungorum_MAG_02__testmultiplegenomes.RAST.CDS.6588 and Paraburkholderia_fungorum_MAG_02__testmultiplegenomes.RAST.CDS.6589

15. Shikimate NADP plus 3 oxidoreductase (rxn01740_c0), EC 1.1.1.25, 1.1.1.282
   NADP + Shikimate <-> NADPH + H+ + 3-Dehydroshikimate  (cytosol_0)
   Genes: (Paraburkholderia_fungorum_MAG_02__testmultiplegenomes.RAST.CDS.5728 or Paraburkholderia_fungorum_MAG_02__testmultiplegenomes.RAST.CDS.320 or Paraburkholderia_fungorum_MAG_02__testmultiplegenomes.RAST.CDS.7605) or Paraburkholderia_fungorum_MAG_02__testmultiplegenomes.RAST.CDS.3290

16. L arogenate hydro lyase decarboxylating L phenylalanine forming (rxn00490_c0), EC 4.2.1.51, 4.2.1.91
   H+ + Pretyrosine -> H2O + CO2 + L-Phenylalanine  (cytosol_0)
   Genes: Paraburkholderia_fungorum_MAG_02__testmultiplegenomes.RAST.CDS.5450

17. Phosphoenolpyruvate D erythrose 4 phosphate C 1 carboxyvinyltransferase phosphate hydrolysing 2 carboxy 2 oxoethyl forming (rxn01332_c0), EC 2.5.1.54, 4.1.2.15
   H2O + Phosphoenolpyruvate + D-Erythrose4-phosphate -> Phosphate + DAHP  (cytosol_0)
   Genes: Paraburkholderia_fungorum_MAG_02__testmultiplegenomes.RAST.CDS.7519 or Paraburkholderia_fungorum_MAG_02__testmultiplegenomes.RAST.CDS.4836

18. 2 Dehydro 3 deoxy D arabino heptonate 7 phosphate phosphate lyase cyclyzing (rxn02212_c0), EC 4.2.3.4
   DAHP -> Phosphate + 5-Dehydroquinate  (cytosol_0)
   Genes: Paraburkholderia_fungorum_MAG_02__testmultiplegenomes.RAST.CDS.6485

19. 3-Dehydroquinate hydro-lyase (rxn02213_c0), EC 4.2.1.10
   5-Dehydroquinate -> H2O + 3-Dehydroshikimate  (cytosol_0)
   Genes: Paraburkholderia_fungorum_MAG_02__testmultiplegenomes.RAST.CDS.3289 or Paraburkholderia_fungorum_MAG_02__testmultiplegenomes.RAST.CDS.5735 or Paraburkholderia_fungorum_MAG_02__testmultiplegenomes.RAST.CDS.3805

20. L-arogenate:NAD+ oxidoreductase (rxn00525_c0), EC 1.3.1.43, 1.3.1.79
   NAD + Pretyrosine -> NADH + CO2 + L-Tyrosine  (cytosol_0)
   Genes: Paraburkholderia_fungorum_MAG_02__testmultiplegenomes.RAST.CDS.5185

Genes: Paraburkholderia_fungorum_MAG_02__testmultiplegenomes.RAST.CDS.6766, Paraburkholderia_fungorum_MAG_02__testmultiplegenomes.RAST.CDS.6764, Paraburkholderia_fungorum_MAG_02__testmultiplegenomes.RAST.CDS.6484, Paraburkholderia_fungorum_MAG_02__testmultiplegenomes.RAST.CDS.5185, Paraburkholderia_fungorum_MAG_02__testmultiplegenomes.RAST.CDS.5186, Paraburkholderia_fungorum_MAG_02__testmultiplegenomes.RAST.CDS.6485, Paraburkholderia_fungorum_MAG_02__testmultiplegenomes.RAST.CDS.6588, Paraburkholderia_fungorum_MAG_02__testmultiplegenomes.RAST.CDS.6589, Paraburkholderia_fungorum_MAG_02__testmultiplegenomes.RAST.CDS.5183, Paraburkholderia_fungorum_MAG_02__testmultiplegenomes.RAST.CDS.5450, Paraburkholderia_fungorum_MAG_02__testmultiplegenomes.RAST.CDS.5114, Paraburkholderia_fungorum_MAG_02__testmultiplegenomes.RAST.CDS.5728, Paraburkholderia_fungorum_MAG_02__testmultiplegenomes.RAST.CDS.320, Paraburkholderia_fungorum_MAG_02__testmultiplegenomes.RAST.CDS.7605, Paraburkholderia_fungorum_MAG_02__testmultiplegenomes.RAST.CDS.3290, Paraburkholderia_fungorum_MAG_02__testmultiplegenomes.RAST.CDS.1104, Paraburkholderia_fungorum_MAG_02__testmultiplegenomes.RAST.CDS.6767, Paraburkholderia_fungorum_MAG_02__testmultiplegenomes.RAST.CDS.6587, Paraburkholderia_fungorum_MAG_02__testmultiplegenomes.RAST.CDS.3289, Paraburkholderia_fungorum_MAG_02__testmultiplegenomes.RAST.CDS.5735, Paraburkholderia_fungorum_MAG_02__testmultiplegenomes.RAST.CDS.3805, Paraburkholderia_fungorum_MAG_02__testmultiplegenomes.RAST.CDS.7519, Paraburkholderia_fungorum_MAG_02__testmultiplegenomes.RAST.CDS.4836, Paraburkholderia_fungorum_MAG_02__testmultiplegenomes.RAST.CDS.6586